Circadian rhythm - fly - Takifugu rubripes (torafugu)
KEGG pathway tru04711
Organism: Takifugu rubripes (torafugu) (Eukaryotes > Animals > Fishes > other Teleostei)
Genes are placed on KEGG's reference pathway by orthology. The organism may not use every step.
Class: Organismal Systems > Environmental adaptation

[Interactions and regulation (reference wiring, genes placed by orthology)]
csnk1e/101067908 [CSNK1E] phosphorylates per2/101061913 [PER2]/115246449 [PER2].
per2/101061913 [PER2]/115246449 [PER2] activates the complex of csnk1e/101067908 [CSNK1E] + per2/101061913 [PER2]/115246449 [PER2].
The complex of csnk1e/101067908 [CSNK1E] + per2/101061913 [PER2]/115246449 [PER2] changes state to the complex of csnk1e/101067908 [CSNK1E] + per2/101061913 [PER2]/115246449 [PER2].
The complex of csnk1e/101067908 [CSNK1E] + per2/101061913 [PER2]/115246449 [PER2] changes state to the complex of csnk1e/101067908 [CSNK1E] + per2/101061913 [PER2]/115246449 [PER2].
The complex of csnk1e/101067908 [CSNK1E] + per2/101061913 [PER2]/115246449 [PER2] inhibits the complex of bmal1a/101072137 [ARNTL] + clocka/clockb.
The complex of bmal1a/101072137 [ARNTL] + clocka/clockb induces expression of per2/101061913 [PER2]/115246449 [PER2] and dbpa group (dbpa, hlfb, hlfa, dbpb).
dbpa group induces expression of clocka/clockb and bmal1a/101072137 [ARNTL].
The complex of lsm12b + atxn2/atxn2l indirectly activates per2/101061913 [PER2]/115246449 [PER2].

[Genes]
clocka (101072867): circadian locomoter output cycles protein kaput isoform X1 [K02223; EC 2.3.1.48]
clockb (101078879): clock circadian regulator b isoform X1 [K02223; EC 2.3.1.48]
bmal1a (101069900): basic helix-loop-helix ARNT like 1a [K02296]
101072137: aryl hydrocarbon receptor nuclear translocator-like protein 2 isoform X1 [K02296]
101061913: period circadian protein homolog 2-like isoform X1 [K02633]
per2 (101074942): period circadian protein homolog 2 isoform X1 [K02633]
115246449: LOW QUALITY PROTEIN: period circadian protein homolog 2-like [K02633]
gsk3ba (101067898): glycogen synthase kinase-3 beta isoform X1 [K03083; EC 2.7.11.26]
101067908: casein kinase I isoform X1 [K08960; EC 2.7.11.1]
csnk1e (101068125): casein kinase I [K08960; EC 2.7.11.1]
dbpa (101068247): D site albumin promoter binding protein a [K09057]
hlfb (101076015): hepatic leukemia factor [K09057]
hlfa (101078755): HLF transcription factor, PAR bZIP family member a [K09057]
dbpb (101078916): D site albumin promoter binding protein b [K09057]
atxn2 (101062795): ataxin-2 [K23625]
atxn2l (101069808): ataxin-2 [K23625]
lsm12b (101062221): protein LSM12 [K23643]
